MapMan bin: Photosynthesis > photophosphorylation > photosystem II > photosynthetic acclimation > regulatory phosphorylation > protein kinase (STN8)
Species: Chenopodium quinoa
Database: MapMan bin assignment (MapMan store resource 546)
Identifier: 1.1.1.5.1.2
Parent bin: Photosynthesis > photophosphorylation > photosystem II > photosynthetic acclimation > regulatory phosphorylation

Genes assigned to this bin (1):
- aur62006432-ra
